Organism: Chlamydomonas reinhardtii
Source: MapMan bin assignment (MapMan 3, JGI v5.5)

Genes assigned to this bin (1):
- CHLRE_06g300800v5 (uncharacterized protein)

MapMan bin: protein > synthesis > ribosomal protein > unknown > large subunit > L27;protein > synthesis > ribosomal protein > prokaryotic > chloroplast > 50S subunit > L27
Parent bin: protein > synthesis > ribosomal protein > unknown > large subunit > L27;protein > synthesis > ribosomal protein > prokaryotic > chloroplast > 50S subunit
